EMBL GEMs Rhizobacter gummiphilus NS21: Fatty Acid Metabolism
Organism: Rhizobacter gummiphilus NS21
4 reactions and 5 genes.
The model file names no subsystems; reactions are grouped by the subsystem or pathway that their identifiers have in BiGG, VMH, KEGG or MetaCyc, so a group may be only a fragment of its pathway.

- ATP + 7 CoA + 6 FAD + 6 H2O + 6 NAD+ + Tetradecanoate (n-C14:0) → 7 Acetyl-CoA + AMP + 6 FADH2 + 6 H+ + 6 NADH + Diphosphate in the cytosol. Fatty acid oxidation (tetradecanoate), encoded by WP_085749992.1 and WP_085749994.1 and WP_085752828.1 and WP_085753389.1.
- ATP + 8 CoA + 7 FAD + 7 H2O + Hexadecanoate (n-C16:0) + 7 NAD+ → 8 Acetyl-CoA + AMP + 7 FADH2 + 7 H+ + 7 NADH + Diphosphate in the cytosol. Fatty acid oxidation (n-C16:0), encoded by WP_085749992.1 and WP_085749994.1 and WP_085752828.1 and WP_085753389.1.
- ATP + 9 CoA + 8 FAD + 8 H2O + 8 NAD+ + Octadecanoate (n-C18:0) → 9 Acetyl-CoA + AMP + 8 FADH2 + 8 H+ + 8 NADH + Diphosphate in the cytosol. Fatty acid oxidation (octadecanoate), encoded by WP_085749992.1 and WP_085749994.1 and WP_085752828.1 and WP_085753389.1.
- H2O + Phosphatidyl 1D myo inositol → 1,2-Diacyl-sn-glycerol (dihexadecanoyl, n-C16:0) + H+ + 1D-myo-Inositol 1-phosphate in the cytosol. PLCD, encoded by WP_085753179.1.